Organism: Sorghum bicolor
Source: MapMan bin assignment (PLAZA 5.0)

Mannan synthase activities (15):
- LOC8083479 (probable mannan synthase 9)
- LOC8073046 (cellulose synthase-like protein D5)
- LOC8068819 (cellulose synthase-like protein D4)
- LOC8067986 (cellulose synthase-like protein D3)
- LOC8057786 (probable mannan synthase 2)
- LOC8077824 (probable mannan synthase 11)
- LOC8079457 (glucomannan 4-beta-mannosyltransferase 1)
- LOC8066890 (cellulose synthase-like protein D2)
- LOC8057882 (probable mannan synthase 3)
- LOC8063853 (mannan synthase 1)
- LOC8055128 (cellulose synthase-like protein D1)
- LOC8059816 (probable mannan synthase 4)
- LOC8063516 (probable mannan synthase 7)
- LOC8075712 (probable mannan synthase 6)
- LOC8069637 (probable mixed-linked glucan synthase 6)

Mannan accessory protein (1):
- LOC8055894 (uncharacterized LOC8055894)

Galactoglucomannan galactosyltransferase (4):
- LOC8057008 (probable glycosyltransferase 6)
- LOC8066054 (probable glycosyltransferase 6)
- LOC8066053 (probable glycosyltransferase 6)
- LOC8071760 (probable glycosyltransferase 7)

MapMan bin: Cell wall organisation > hemicellulose > heteromannan > biosynthesis
Identifier: 21.2.3.1
Parent bin: Cell wall organisation > hemicellulose > heteromannan
Child terms with annotated genes: Cell wall organisation > hemicellulose > heteromannan > biosynthesis > mannan synthase activities (15); Cell wall organisation > hemicellulose > heteromannan > biosynthesis > mannan biosynthesis accessory protein (1); Cell wall organisation > hemicellulose > heteromannan > biosynthesis > galactoglucomannan galactosyltransferase (MUCI10) (4)
